Pathway: Lipoic acid metabolism - Catalinimonas niigatensis
KEGG pathway cnq00785
Organism: Catalinimonas niigatensis (Prokaryotes > Bacteria > Bacteroidota > Catalinimonas)
Projected from a reference pathway through KEGG orthologs, so not all of it need apply to this organism.
Only part of this genome's gene assignments is listed here.
Class: Metabolism > Metabolism of cofactors and vitamins

[Lipoic acid biosynthesis, plants and bacteria, octanoyl-ACP => dihydrolipoyl-E2/H (module M00881, complete in this genome)]
(1) Octanoyl-[acp] => [Lipoyl-carrier protein E2]-N6-octanoyl-L-lysine. Octanoyl-[acp] + Lipoyl-carrier protein E2 <=> [Lipoyl-carrier protein E2]-N6-octanoyl-L-lysine + Acyl-carrier protein (R12427, EC 2.3.1.181). Catalysed by lipoyl(octanoyl) transferase: lipB (PZB72_13550).
(2) [Lipoyl-carrier protein E2]-N6-octanoyl-L-lysine => Enzyme N6-(dihydrolipoyl)lysine. [Lipoyl-carrier protein E2]-N6-octanoyl-L-lysine + [Fe-S] cluster scaffold protein carrying a [4Fe-4S]2+ cluster + 2 S-Adenosyl-L-methionine + 2 Reduced [2Fe-2S] ferredoxin + 8 H+ <=> Enzyme N6-(dihydrolipoyl)lysine + [Fe-S] cluster scaffold protein + 2 Hydrogen sulfide + 4 Fe2+ + 2 L-Methionine + 2 5'-Deoxyadenosine + 2 Oxidized [2Fe-2S] ferredoxin (R12423, EC 2.8.1.8). Catalysed by lipoyl synthase: lipA (PZB72_03985).
(3) From the substrate of step 1: Octanoyl-[acp] => [Glycine cleavage system H]-N6-octanoyl-L-lysine. Octanoyl-[acp] + Glycine cleavage system H <=> [Glycine cleavage system H]-N6-octanoyl-L-lysine + Acyl-carrier protein (R12428, EC 2.3.1.181). Catalysed by lipoyl(octanoyl) transferase: lipB.
(4) [Glycine cleavage system H]-N6-octanoyl-L-lysine => Dihydrolipoylprotein. [Glycine cleavage system H]-N6-octanoyl-L-lysine + [Fe-S] cluster scaffold protein carrying a [4Fe-4S]2+ cluster + 2 S-Adenosyl-L-methionine + 2 Reduced [2Fe-2S] ferredoxin + 8 H+ <=> Dihydrolipoylprotein + [Fe-S] cluster scaffold protein + 2 Hydrogen sulfide + 4 Fe2+ + 2 L-Methionine + 2 5'-Deoxyadenosine + 2 Oxidized [2Fe-2S] ferredoxin (R12424, EC 2.8.1.8). Catalysed by lipoyl synthase: lipA.

[Glycine cleavage system (module M00621, complete in this genome)]
(1) Glycine + Lipoylprotein <=> [Protein]-S8-aminomethyldihydrolipoyllysine + CO2 (R03425, EC 1.4.4.2). Catalysed by glycine cleavage system P protein (glycine dehydrogenase): gcvP (PZB72_09315).
(2) [Protein]-S8-aminomethyldihydrolipoyllysine + Tetrahydrofolate <=> Dihydrolipoylprotein + 5,10-Methylenetetrahydrofolate + Ammonia (R04125, EC 2.1.2.10). Catalysed by glycine cleavage system T protein (aminomethyltransferase): gcvT (PZB72_14125).
(3) Dihydrolipoylprotein <=> Lipoylprotein. Dihydrolipoylprotein + NAD+ <=> Lipoylprotein + NADH + H+ (R03815, EC 1.8.1.4). Catalysed by dihydrolipoyl dehydrogenase: lpdA (PZB72_01545), lpdA (PZB72_15500), lpdA (PZB72_17310).
(4) From the substrate of step 2: Glycine + Tetrahydrofolate => Ammonia + 5,10-Methylenetetrahydrofolate. Glycine + Tetrahydrofolate + NAD+ <=> 5,10-Methylenetetrahydrofolate + Ammonia + CO2 + NADH + H+ (R01221, EC 1.4.1.27). Catalysed by glycine cleavage system P protein (glycine dehydrogenase): gcvP; dihydrolipoyl dehydrogenase: lpdA; glycine cleavage system T protein (aminomethyltransferase): gcvT; glycine cleavage system H protein: gcvH (PZB72_04360).

[Further reactions]
  Pyruvate + Thiamin diphosphate => 2-(alpha-Hydroxyethyl)thiamine diphosphate. Pyruvate + Thiamin diphosphate <=> 2-(alpha-Hydroxyethyl)thiamine diphosphate + CO2 (R00014, EC 1.2.4.1). Catalysed by pyruvate dehydrogenase E1 component subunit alpha: pdhA (PZB72_19435), pdhA (PZB72_24425); pyruvate dehydrogenase E1 component subunit beta: PZB72_24430; pyruvate dehydrogenase E1 component: aceE (PZB72_01535).
  2-(alpha-Hydroxyethyl)thiamine diphosphate + Enzyme N6-(lipoyl)lysine <=> [Dihydrolipoyllysine-residue acetyltransferase] S-acetyldihydrolipoyllysine + Thiamin diphosphate (R03270, EC 1.2.4.1). Catalysed by pyruvate dehydrogenase E1 component subunit alpha: pdhA; pyruvate dehydrogenase E1 component subunit beta: PZB72_24430; pyruvate dehydrogenase E1 component: aceE.
  Enzyme N6-(dihydrolipoyl)lysine <=> Enzyme N6-(lipoyl)lysine. Enzyme N6-(dihydrolipoyl)lysine + NAD+ <=> Enzyme N6-(lipoyl)lysine + NADH + H+ (R07618, EC 1.8.1.4). Catalysed by dihydrolipoyl dehydrogenase: lpdA.

[Modules complete in this genome]
  Glycine cleavage system (M00621)
  Lipoic acid biosynthesis, plants and bacteria, octanoyl-ACP => dihydrolipoyl-E2/H (M00881)
